# Carbohydrate metabolism > gluconeogenesis > phosphoenolpyruvate carboxykinase

Organism: Brassica rapa
Source: MapMan bin assignment (PLAZA 5.0)

Genes assigned to this bin (4):
- BraA03t15617Z
- BraA06t26183Z
- BraA01t00114Z
- BraA02t09329Z

Identifier: 3.10.1
Parent bin: Carbohydrate metabolism > gluconeogenesis
